EMBL GEMs Nakamurella multipartita DSM 44233: Purine and Pyrimidine Biosynthesis
Organism: Nakamurella multipartita DSM 44233
22 reactions and 21 genes.
The model file names no subsystems; reactions are grouped by the subsystem or pathway that their identifiers have in BiGG, VMH, KEGG or MetaCyc, so a group may be only a fragment of its pathway.

reaction | equation | compartment | EC | gene rule | PMID
Adenylosuccinate synthase | L-Aspartate + GTP + IMP → N6-(1,2-Dicarboxyethyl)-AMP + GDP + 2 H+ + Phosphate | cytosol | 6.3.4.4 | WP_012814056.1 or WP_015750213.1 | -
Adenylsuccinate lyase | N6-(1,2-Dicarboxyethyl)-AMP ⇌ AMP + Fumarate | cytosol | 4.3.2.2 | WP_083785961.1 | -
Adenylosuccinate lyase | (S)-2-[5-Amino-1-(5-phospho-D-ribosyl)imidazole-4-carboxamido]succinate ⇌ 5-Amino-1-(5-Phospho-D-ribosyl)imidazole-4-carboxamide + Fumarate | cytosol | 4.3.2.2 | WP_083785961.1 | -
Phosphoribosylaminoimidazolecarboxamide formyltransferase | 10-Formyltetrahydrofolate + 5-Amino-1-(5-Phospho-D-ribosyl)imidazole-4-carboxamide ⇌ 5-Formamido-1-(5-phospho-D-ribosyl)imidazole-4-carboxamide + 5,6,7,8-Tetrahydrofolate | cytosol | 2.1.2.3 | WP_015746586.1 | -
IMP cyclohydrolase | H2O + IMP ⇌ 5-Formamido-1-(5-phospho-D-ribosyl)imidazole-4-carboxamide | cytosol | 3.5.4.10 | WP_015746586.1 | -
Phosphoribosylglycinamide formyltransferase | 10-Formyltetrahydrofolate + N1-(5-Phospho-D-ribosyl)glycinamide ⇌ N2-Formyl-N1-(5-phospho-D-ribosyl)glycinamide + H+ + 5,6,7,8-Tetrahydrofolate | cytosol | 2.1.2.2 | WP_083785724.1 | -
Phosphoribosylformylglycinamidine synthase | ATP + N2-Formyl-N1-(5-phospho-D-ribosyl)glycinamide + L-Glutamine + H2O → ADP + 2-(Formamido)-N1-(5-phospho-D-ribosyl)acetamidine + L-Glutamate + H+ + Phosphate | cytosol | 6.3.5.3 | WP_015750135.1 and WP_015750136.1 | -
Phosphoribosylaminoimidazole synthase | ATP + 2-(Formamido)-N1-(5-phospho-D-ribosyl)acetamidine → ADP + 5-amino-1-(5-phospho-D-ribosyl)imidazole + 2 H+ + Phosphate | cytosol | 6.3.3.1 | WP_015750127.1 | -
Aspartate carbamoyltransferase | L-Aspartate + Carbamoyl phosphate → N-Carbamoyl-L-aspartate + H+ + Phosphate | cytosol | 2.1.3.2 | WP_041371224.1 | -
Dihydroorotase | (S)-Dihydroorotate + H2O ⇌ N-Carbamoyl-L-aspartate + H+ | cytosol | 3.5.2.3 | WP_015749391.1 | -
CTP synthase (glutamine) | ATP + L-Glutamine + H2O + UTP → ADP + CTP + L-Glutamate + 2 H+ + Phosphate | cytosol | 6.3.4.2 | WP_015749179.1 | -
Dihydoorotic acid dehydrogenase (quinone8) | (S)-Dihydroorotate + Ubiquinone-8 → Orotate + Ubiquinol-8 | cytosol | - | WP_041371221.1 | -
Orotate phosphoribosyltransferase | Orotidine 5'-phosphate + Diphosphate ⇌ Orotate + 5-Phospho-alpha-D-ribose 1-diphosphate | cytosol | 2.4.2.10 | WP_015750236.1 | -
Glutamine phosphoribosyldiphosphate amidotransferase | L-Glutamine + H2O + 5-Phospho-alpha-D-ribose 1-diphosphate → L-Glutamate + Diphosphate + 5-Phospho-beta-D-ribosylamine | cytosol | 2.4.2.14 | WP_015748360.1 or WP_041371585.1 | -
Phosphoribosylglycinamide synthase | ATP + Glycine + 5-Phospho-beta-D-ribosylamine ⇌ ADP + N1-(5-Phospho-D-ribosyl)glycinamide + H+ + Phosphate | cytosol | 6.3.4.13 | WP_015750209.1 | -
Dihydroorotic acid (menaquinone-8) | (S)-Dihydroorotate + Menaquinone 8 → Menaquinol 8 + Orotate | cytosol | - | WP_041371221.1 | -
Dihydoorotic acid dehydrogenase  irreversible | (S)-Dihydroorotate + O2 → Hydrogen peroxide + Orotate | cytosol | 1.3.99.11 | WP_041371221.1 | -
IMP dehydrogenase | H2O + IMP + Nicotinamide adenine dinucleotide → H+ + Nicotinamide adenine dinucleotide - reduced + Xanthosine 5'-phosphate | cytosol | 1.1.1.205 | WP_015747663.1 | -
GMP synthase | ATP + Ammonium + Xanthosine 5'-phosphate → AMP + GMP + 2 H+ + Diphosphate | cytosol | 6.3.5.2 | WP_015748353.1 | -
GMP synthase | ATP + L-Glutamine + H2O + Xanthosine 5'-phosphate → AMP + L-Glutamate + GMP + 2 H+ + Diphosphate | cytosol | 6.3.5.2 | WP_015746564.1 or WP_015748353.1 | -
Orotidine-5'-phosphate decarboxylase | H+ + Orotidine 5'-phosphate → CO2 + UMP | cytosol | 4.1.1.23 | WP_015749385.1 | -
Phosphoribosylaminoimidazolesuccinocarboxamide synthase | 5-amino-1-(5-phospho-D-ribosyl)imidazole-4-carboxylate + L-Aspartate + ATP → (S)-2-[5-Amino-1-(5-phospho-D-ribosyl)imidazole-4-carboxamido]succinate + ADP + H+ + Phosphate | cytosol | 6.3.2.6 | WP_015750149.1 | -

Genes: WP_083785961.1, WP_012814056.1, WP_015750213.1, WP_015746586.1, WP_041371224.1, WP_015749179.1, WP_041371221.1, WP_015749391.1, WP_083785724.1, WP_015748360.1, WP_041371585.1, WP_015748353.1, WP_015746564.1, WP_015747663.1, WP_015749385.1, WP_015750236.1, WP_015750209.1, WP_015750127.1, WP_015750149.1, WP_015750135.1, WP_015750136.1